# Peptidoglycan biosynthesis - Actinokineospora auranticolor
KEGG pathway aaur00550
Organism: Actinokineospora auranticolor (Prokaryotes > Bacteria > Actinomycetota > Actinokineospora)
Projected from a reference pathway through KEGG orthologs, so not all of it need apply to this organism.
Only part of this genome's gene assignments is listed here.
Class: Metabolism > Glycan biosynthesis and metabolism

Reactions:
* UDP-N-acetyl-alpha-D-glucosamine => UDP-N-acetyl-3-(1-carboxyvinyl)-D-glucosamine. Phosphoenolpyruvate + UDP-N-acetyl-alpha-D-glucosamine <=> UDP-N-acetyl-3-(1-carboxyvinyl)-D-glucosamine + Orthophosphate (R00660, EC 2.5.1.7). Catalysed by UDP-N-acetylglucosamine 1-carboxyvinyltransferase: murA (V5P93_006170).
* UDP-N-acetylmuramate => UDP-N-acetylmuramoyl-L-alanine. ATP + UDP-N-acetylmuramate + L-Alanine <=> ADP + Orthophosphate + UDP-N-acetylmuramoyl-L-alanine (R03193, EC 6.3.2.8). Catalysed by UDP-N-acetylmuramate--alanine ligase: murC (V5P93_005434).
* UDP-N-acetylmuramoyl-L-alanine => UDP-N-acetylmuramoyl-L-alanyl-D-glutamate. ATP + UDP-N-acetylmuramoyl-L-alanine + D-Glutamate <=> ADP + Orthophosphate + UDP-N-acetylmuramoyl-L-alanyl-D-glutamate (R02783, EC 6.3.2.9). Catalysed by UDP-N-acetylmuramoylalanine--D-glutamate ligase: murD (V5P93_005437).
* UDP-N-acetylmuramoyl-L-alanyl-gamma-D-glutamyl-L-lysine + D-Alanyl-D-alanine => UDPMurNAc(oyl-L-Ala-D-gamma-Glu-L-Lys-D-Ala-D-Ala). ATP + UDP-N-acetylmuramoyl-L-alanyl-gamma-D-glutamyl-L-lysine + D-Alanyl-D-alanine <=> ADP + Orthophosphate + UDPMurNAc(oyl-L-Ala-D-gamma-Glu-L-Lys-D-Ala-D-Ala) (R04573, EC 6.3.2.10). Catalysed by UDP-N-acetylmuramoyl-tripeptide--D-alanyl-D-alanine ligase: murF (V5P93_005439).
* UDPMurNAc(oyl-L-Ala-D-gamma-Glu-L-Lys-D-Ala-D-Ala) + di-trans,poly-cis-Undecaprenyl phosphate => MurAc(oyl-L-Ala-D-gamma-Glu-L-Lys-D-Ala-D-Ala)-diphospho-undecaprenol. UDPMurNAc(oyl-L-Ala-D-gamma-Glu-L-Lys-D-Ala-D-Ala) + di-trans,poly-cis-Undecaprenyl phosphate <=> UMP + MurAc(oyl-L-Ala-D-gamma-Glu-L-Lys-D-Ala-D-Ala)-diphospho-undecaprenol (R05629, EC 2.7.8.13). Catalysed by phospho-N-acetylmuramoyl-pentapeptide-transferase: mraY (V5P93_005438).
* MurAc(oyl-L-Ala-D-gamma-Glu-L-Lys-D-Ala-D-Ala)-diphospho-undecaprenol => Undecaprenyl-diphospho-N-acetylmuramoyl-(N-acetylglucosamine)-L-alanyl-gamma-D-glutamyl-L-lysyl-D-alanyl-D-alanine. MurAc(oyl-L-Ala-D-gamma-Glu-L-Lys-D-Ala-D-Ala)-diphospho-undecaprenol + UDP-N-acetyl-alpha-D-glucosamine <=> Undecaprenyl-diphospho-N-acetylmuramoyl-(N-acetylglucosamine)-L-alanyl-gamma-D-glutamyl-L-lysyl-D-alanyl-D-alanine + UDP (R05662, EC 2.4.1.227). Catalysed by UDP-N-acetylglucosamine--N-acetylmuramyl-(pentapeptide) pyrophosphoryl-undecaprenol N-acetylglucosamine transferase: murG (V5P93_005435).
* UDP-N-acetylmuramoyl-L-alanyl-gamma-D-glutamyl-meso-2,6-diaminopimelate + D-Alanyl-D-alanine => UDP-N-acetylmuramoyl-L-alanyl-D-glutamyl-6-carboxy-L-lysyl-D-alanyl-D-alanine. ATP + UDP-N-acetylmuramoyl-L-alanyl-gamma-D-glutamyl-meso-2,6-diaminopimelate + D-Alanyl-D-alanine <=> ADP + Orthophosphate + UDP-N-acetylmuramoyl-L-alanyl-D-glutamyl-6-carboxy-L-lysyl-D-alanyl-D-alanine (R04617, EC 6.3.2.10). Catalysed by UDP-N-acetylmuramoyl-tripeptide--D-alanyl-D-alanine ligase: murF.
* UDP-N-acetylmuramoyl-L-alanyl-D-glutamyl-6-carboxy-L-lysyl-D-alanyl-D-alanine + di-trans,poly-cis-Undecaprenyl phosphate => Undecaprenyl-diphospho-N-acetylmuramoyl-L-alanyl-D-glutamyl-meso-2,6-diaminopimeloyl-D-alanyl-D-alanine. UDP-N-acetylmuramoyl-L-alanyl-D-glutamyl-6-carboxy-L-lysyl-D-alanyl-D-alanine + di-trans,poly-cis-Undecaprenyl phosphate <=> UMP + Undecaprenyl-diphospho-N-acetylmuramoyl-L-alanyl-D-glutamyl-meso-2,6-diaminopimeloyl-D-alanyl-D-alanine (R05630, EC 2.7.8.13). Catalysed by phospho-N-acetylmuramoyl-pentapeptide-transferase: mraY.
* Undecaprenyl-diphospho-N-acetylmuramoyl-L-alanyl-D-glutamyl-meso-2,6-diaminopimeloyl-D-alanyl-D-alanine => Undecaprenyl-diphospho-N-acetylmuramoyl-(N-acetylglucosamine)-L-alanyl-D-glutamyl-meso-2,6-diaminopimeloyl-D-alanyl-D-alanine. Undecaprenyl-diphospho-N-acetylmuramoyl-L-alanyl-D-glutamyl-meso-2,6-diaminopimeloyl-D-alanyl-D-alanine + UDP-N-acetyl-alpha-D-glucosamine <=> Undecaprenyl-diphospho-N-acetylmuramoyl-(N-acetylglucosamine)-L-alanyl-D-glutamyl-meso-2,6-diaminopimeloyl-D-alanyl-D-alanine + UDP (R05032, EC 2.4.1.227). Catalysed by UDP-N-acetylglucosamine--N-acetylmuramyl-(pentapeptide) pyrophosphoryl-undecaprenol N-acetylglucosamine transferase: murG.

Other genes on the map:
* knm6 (V5P93_001174): zinc D-Ala-D-Ala carboxypeptidase [K07260; EC 3.4.17.14]
